UMP biosynthesis via de novo pathway in Paralcaligenes ureilyticus

Class: Pyrimidine metabolism. Proteins placed by automatic annotation (unreviewed entries).

Sub-pathway: (S)-dihydroorotate from bicarbonate
Step 1 of 3: carbamoyl-phosphate synthase (glutamine-hydrolyzing) (EC 6.3.5.5); glutaminase (EC 3.5.1.2). Genes: carA (EDC26_103149, A0A4R3M841)
  hydrogencarbonate + L-glutamine + 2 ATP + H2O = carbamoyl phosphate + L-glutamate + 2 ADP + phosphate + 2 H(+) [RHEA:18633]
  L-glutamine + H2O = L-glutamate + NH4(+) [RHEA:15889]
Step 1 of 3: carbamoyl-phosphate synthase (glutamine-hydrolyzing) (EC 6.3.5.5); carbamoyl-phosphate synthase (ammonia) (EC 6.3.4.16). Genes: carB (EDC26_103150, A0A4R3M7R0)
  hydrogencarbonate + L-glutamine + 2 ATP + H2O = carbamoyl phosphate + L-glutamate + 2 ADP + phosphate + 2 H(+) [RHEA:18633]
  hydrogencarbonate + NH4(+) + 2 ATP = carbamoyl phosphate + 2 ADP + phosphate + 2 H(+) [RHEA:18029]
Step 2 of 3: aspartate carbamoyltransferase (EC 2.1.3.2). Genes: EDC26_11343 (A0A4R3LZ65)
  carbamoyl phosphate + L-aspartate = N-carbamoyl-L-aspartate + phosphate + H(+) [RHEA:20013]
Step 3 of 3: dihydroorotase (EC 3.5.2.3). Genes: pyrC (EDC26_1035, A0A4R3MAV3)
  (S)-dihydroorotate + H2O = N-carbamoyl-L-aspartate + H(+) [RHEA:24296]

Sub-pathway: orotate from (S)-dihydroorotate (quinone route)
Step 1 of 1: dihydroorotate dehydrogenase (quinone) (EC 1.3.5.2). Genes: pyrD (EDC26_12133, A0A4R3LTI6)
  (S)-dihydroorotate + a quinone = orotate + a quinol [RHEA:30187]

Sub-pathway: UMP from orotate
Step 1 of 2: orotate phosphoribosyltransferase (EC 2.4.2.10). Genes: pyrE (EDC26_12439, A0A4R3LMB6)
  orotidine 5'-phosphate + diphosphate = orotate + 5-phospho-alpha-D-ribose 1-diphosphate [RHEA:10380]
Step 2 of 2: orotidine-5'-phosphate decarboxylase (EC 4.1.1.23). Genes: pyrF (EDC26_10829, A0A4R3M0P8)
  orotidine 5'-phosphate + H(+) = UMP + CO2 [RHEA:11596]
